Nucleotide Salvage Pathway in Marinitoga hydrogenitolerans DSM 16785
Subsystem of EMBL GEMs Marinitoga hydrogenitolerans DSM 16785, a genome-scale metabolic model of Marinitoga hydrogenitolerans DSM 16785. It holds 88 reactions and 51 genes.
The model file names no subsystems; reactions are grouped by the subsystem or pathway that their identifiers have in BiGG, VMH, KEGG or MetaCyc, so a group may be only a fragment of its pathway.

reaction | equation | compartment | EC | gene rule | PMID
ADK1: Adenylate kinase | AMP + ATP <=> 2 ADP | cytosol | 2.7.4.3 | WP_072864123.1 | -
ADK3: Adentylate kinase (GTP) | AMP + GTP <=> ADP + GDP | cytosol | 2.7.4.4 | WP_072862778.1 | -
AMPN: AMP nucleosidase | AMP + H2O => Adenine + Alpha-D-Ribose 5-phosphate | cytosol | 3.2.2.4 | WP_084670786.1 | -
ADD: Adenine deaminase | Adenine + H+ + H2O => Hypoxanthine + Ammonium | cytosol | 3.5.4.2 | WP_072865307.1 | -
HXAND: Hypoxanthine dehydrogenase | H2O + Hypoxanthine + NAD+ => H+ + NADH + Xanthine | cytosol | 1.17.1.4 | WP_072862748.1 or (WP_072862391.1 and WP_072862393.1 and WP_084670631.1) or (WP_072862748.1 and WP_072862811.1 and WP_072862813.1) | -
PUNP7: Purine-nucleoside phosphorylase (Xanthosine) | Phosphate + Xanthosine <=> Alpha-D-Ribose 1-phosphate + Xanthine | cytosol | 2.4.2.1 | WP_072862549.1 or WP_084670786.1 | -
PUNP1: Purine-nucleoside phosphorylase (Adenosine) | Adenosine + Phosphate <=> Adenine + Alpha-D-Ribose 1-phosphate | cytosol | 2.4.2.1 | WP_072862549.1 or WP_072863794.1 or WP_072863998.1 or WP_084670786.1 | -
ADPT: Adenine phosphoribosyltransferase | Adenine + 5-Phospho-alpha-D-ribose 1-diphosphate => AMP + Diphosphate | cytosol | 2.4.2.8 | WP_072865104.1 | -
PUNP2: Purine-nucleoside phosphorylase (Deoxyadenosine) | Deoxyadenosine + Phosphate <=> 2-Deoxy-D-ribose 1-phosphate + Adenine | cytosol | 2.4.2.1 | WP_072862549.1 or WP_072863794.1 or WP_072863998.1 or WP_084670786.1 | -
DURIPP: Deoxyuridine phosphorylase | Deoxyuridine + Phosphate <=> 2-Deoxy-D-ribose 1-phosphate + Uracil | cytosol | 2.4.2.4 | WP_072862549.1 or WP_072863794.1 | -
PUNP4: Purine-nucleoside phosphorylase (Deoxyguanosine) | Deoxyguanosine + Phosphate <=> 2-Deoxy-D-ribose 1-phosphate + Guanine | cytosol | 2.4.2.4 | WP_072862549.1 or WP_072863998.1 or WP_084670786.1 | -
PUNP6: Purine-nucleoside phosphorylase (Deoxyinosine) | Deoxyinosine + Phosphate <=> 2-Deoxy-D-ribose 1-phosphate + Hypoxanthine | cytosol | 2.4.2.4 | WP_072862549.1 or WP_084670786.1 | -
TMDPP: Thymidine phosphorylase | Phosphate + Thymidine <=> 2-Deoxy-D-ribose 1-phosphate + Thymine | cytosol | 2.4.2.4 | WP_072864703.1 | -
HXPRT: Hypoxanthine phosphoribosyltransferase (Hypoxanthine) | Hypoxanthine + 5-Phospho-alpha-D-ribose 1-diphosphate => IMP + Diphosphate | cytosol | 2.4.2.8 | WP_072864000.1 | -
NTD11: 5'-nucleotidase (IMP) | H2O + IMP => Inosine + Phosphate | cytosol | 3.1.3.5 | WP_072864075.1 or WP_072864943.1 | -
PUNP5: Purine-nucleoside phosphorylase (Inosine) | Inosine + Phosphate <=> Hypoxanthine + Alpha-D-Ribose 1-phosphate | cytosol | 2.4.2.15 | WP_072862549.1 or WP_072863998.1 or WP_084670786.1 | -
PUNP3: Purine-nucleoside phosphorylase (Guanosine) | Guanosine + Phosphate <=> Guanine + Alpha-D-Ribose 1-phosphate | cytosol | 2.4.2.15 | WP_072862549.1 or WP_072863998.1 or WP_084670786.1 | -
GUAPRT: Guanine phosphoribosyltransferase | Guanine + 5-Phospho-alpha-D-ribose 1-diphosphate => GMP + Diphosphate | cytosol | 2.4.2.8 | WP_072865104.1 | -
GK1: Guanylate kinase (GMP:ATP) | ATP + GMP <=> ADP + GDP | cytosol | 2.7.4.8 | WP_072862778.1 | -
NTD9: 5'-nucleotidase (GMP) | GMP + H2O => Guanosine + Phosphate | cytosol | 3.1.3.5 | WP_072862147.1 or WP_072864075.1 or WP_072864943.1 | -
PYNP2r: Pyrimidine-nucleoside phosphorylase (uracil) | Phosphate + Uridine <=> Alpha-D-Ribose 1-phosphate + Uracil | cytosol | 2.4.2.3 | WP_084670786.1 | -
DURADx: Dihydrouracil dehydrogenase (NAD) | 5,6-dihydrouracil + NAD+ <=> H+ + NADH + Uracil | cytosol | 1.3.1.1 | - | -
UPPRT: Uracil phosphoribosyltransferase | 5-Phospho-alpha-D-ribose 1-diphosphate + Uracil => Diphosphate + UMP | cytosol | 2.4.2.9 | WP_072866111.1 | -
NTD2: 5'-nucleotidase (UMP) | H2O + UMP => Phosphate + Uridine | cytosol | 3.1.3.5 | WP_072862147.1 or WP_072864075.1 or WP_072864493.1 or WP_072864943.1 | -
URIK1: Uridine kinase  ATPUridine | ATP + Uridine => ADP + H+ + UMP | cytosol | 2.7.1.48 | WP_072865698.1 or WP_084670711.1 | -
UMPK: UMP kinase | ATP + UMP <=> ADP + UDP | cytosol | 2.7.4.4 | WP_072865465.1 or WP_072865945.1 | -
URIK2: Uridine kinase (GTP:Uridine) | GTP + Uridine => GDP + H+ + UMP | cytosol | 2.7.1.48 | WP_072865698.1 or WP_084670711.1 | -
XAND: Xanthine dehydrogenase | H2O + NAD+ + Xanthine => H+ + NADH + Urate | cytosol | 1.17.1.4 | WP_072862748.1 or (WP_072862391.1 and WP_072862393.1 and WP_084670631.1) or (WP_072862748.1 and WP_072862811.1 and WP_072862813.1) | -
XPPT: Xanthine phosphoribosyltransferase | 5-Phospho-alpha-D-ribose 1-diphosphate + Xanthine => Diphosphate + Xanthosine 5'-phosphate | cytosol | 2.4.2.8 | WP_072864000.1 | -
NTD10: 5'-nucleotidase (XMP) | H2O + Xanthosine 5'-phosphate => Phosphate + Xanthosine | cytosol | 3.1.3.5 | WP_072862147.1 or WP_072864075.1 or WP_072864943.1 | -
ATPHs: ATP amine hydrolysis (spontaneous) | ATP + H+ + H2O => ITP + Ammonium | cytosol | 3.5.4.18 | none (spontaneous) | -
NTP10: Nucleoside-triphosphatase (ITP) | H2O + ITP => H+ + IDP + Phosphate | cytosol | 3.6.1.5 | WP_072863683.1 | -
NTPP9: Nucleoside triphosphate pyrophosphorylase (itp) | H2O + ITP => H+ + IMP + Diphosphate | cytosol | 3.6.1.8 | WP_072863687.1 or WP_072863811.1 | -
CSND: Cytosine deaminase | Cytosine + H+ + H2O => Ammonium + Uracil | cytosol | 3.5.4.1 | WP_072863634.1 | -
CYTK1: Cytidylate kinase (CMP) | ATP + CMP <=> ADP + CDP | cytosol | 2.7.4.25 | WP_072865465.1 or WP_072865945.1 | -
NDPK3: Nucleoside-diphosphate kinase (ATP:CDP) | ATP + CDP <=> ADP + CTP | cytosol | 2.7.4.6 | WP_072864722.1 | -
NTP5: Nucleoside-triphosphatase (CTP) | CTP + H2O => CDP + H+ + Phosphate | cytosol | 3.6.1.5 | WP_072863683.1 | -
RNDR3: Ribonucleoside-diphosphate reductase (CDP) | CDP + Reduced thioredoxin => DCDP + H2O + Oxidized thioredoxin | cytosol | 1.17.4.1 | WP_072865868.1 | -
CYTK2: Cytidylate kinase (dCMP) | ATP + DCMP <=> ADP + DCDP | cytosol | 2.7.4.25 | WP_072865465.1 or WP_072865945.1 | -
NDPK7: Nucleoside-diphosphate kinase (ATP:dCDP) | ATP + DCDP <=> ADP + DCTP | cytosol | 2.7.4.6 | WP_072864722.1 | -
NTPP3: Nucleoside triphosphate pyrophosphorylase (dctp) | DCTP + H2O => DCMP + H+ + Diphosphate | cytosol | 3.6.1.65 | WP_072863811.1 or WP_072864485.1 | -
NTD3: 5'-nucleotidase (dCMP) | DCMP + H2O => Deoxycytidine + Phosphate | cytosol | 3.1.3.89 | WP_072862147.1 or WP_072864943.1 | -
DCYTD: Deoxycytidine deaminase | Deoxycytidine + H+ + H2O => Deoxyuridine + Ammonium | cytosol | 3.5.4.5 | WP_072862936.1 | -
DURIK1: Deoxyuridine kinase (ATP:Deoxyuridine) | ATP + Deoxyuridine => ADP + DUMP + H+ | cytosol | 2.7.1.21 | WP_072864547.1 | -
NTD1: 5'-nucleotidase (dUMP) | DUMP + H2O => Deoxyuridine + Phosphate | cytosol | 3.1.3.89 | WP_072862147.1 or WP_072864493.1 or WP_072864943.1 | -
URIDK2r: Uridylate kinase (dUMP) | ATP + DUMP <=> ADP + DUDP | cytosol | 2.7.4.9 | WP_072863009.1 or WP_072865465.1 or WP_072865945.1 | -
NDPK6: Nucleoside-diphosphate kinase (ATP:dUDP) | ATP + DUDP <=> ADP + DUTP | cytosol | 2.7.4.6 | WP_072864722.1 | -
DUTPDP: DUTP diphosphatase | DUTP + H2O => DUMP + H+ + Diphosphate | cytosol | 3.6.1.23 | WP_072863110.1 or WP_072864485.1 | -
NTPP4: Nucleoside triphosphate pyrophosphorylase (ctp) | CTP + H2O => CMP + H+ + Diphosphate | cytosol | 3.6.1.8 | WP_072863811.1 or WP_072864485.1 | -
RNTR3: Ribonucleoside triphosphate reductase  CTP | CTP + Reduced thioredoxin => DCTP + H2O + Oxidized thioredoxin | cytosol | 1.17.4.2 | WP_072866060.1 | -
DGUNC: Diguanylate cyclase | 2 GTP => 2 Diphosphate + Cyclic diguanosine monophosphate | cytosol | - | WP_072862753.1 or WP_072863374.1 or WP_072863588.1 or WP_072863796.1 or WP_072864520.1 or WP_072865279.1 or WP_072865575.1 or WP_072865842.1 or WP_072865891.1 or WP_072866121.1 | -
GTPHs: GTP amine hydrolysis (spontaneous) | GTP + H+ + H2O => Ammonium + XTP | cytosol | - | none (spontaneous) | -
NTPP11: Nucleoside triphosphate pyrophosphorylase (xtp) | H2O + XTP => H+ + Diphosphate + Xanthosine 5'-phosphate | cytosol | 3.6.1.66 | WP_072863687.1 | -
LDGUNPD: Linear diguanylate phosphodiesterase | H2O + 5-Phosphoguanylyl(3->5)guanosine => 2 GMP + H+ | cytosol | - | - | -
NDPK1: Nucleoside-diphosphate kinase (ATP:GDP) | ATP + GDP <=> ADP + GTP | cytosol | 2.7.4.6 | WP_072864722.1 | -
NDPK2: Nucleoside-diphosphate kinase (ATP:UDP) | ATP + UDP <=> ADP + UTP | cytosol | 2.7.4.6 | WP_072864722.1 | -
NTPP8: Nucleoside triphosphate pyrophosphorylase (utp) | H2O + UTP => H+ + Diphosphate + UMP | cytosol | 3.6.1.8 | WP_072863811.1 or WP_072864485.1 | -
RNTR4: Ribonucleoside triphosphate reductase  UTP | Reduced thioredoxin + UTP => DUTP + H2O + Oxidized thioredoxin | cytosol | 1.17.4.2 | WP_072866060.1 | -
NNATr: Nicotinate-nucleotide adenylyltransferase | ATP + H+ + Nicotinate D-ribonucleotide <=> Deamino-NAD+ + Diphosphate | cytosol | 2.7.7.18 | WP_072865051.1 | -
NTD4: 5'-nucleotidase (CMP) | CMP + H2O => Cytidine + Phosphate | cytosol | 3.1.3.91 | WP_072862147.1 or WP_072864075.1 or WP_072864943.1 | -
CYTD: Cytidine deaminase | Cytidine + H+ + H2O => Ammonium + Uridine | cytosol | 3.5.4.5 | WP_072862936.1 | -
CYTDK2: Cytidine kinase (GTP) | Cytidine + GTP => CMP + GDP + H+ | cytosol | 2.7.1.48 | WP_072865698.1 or WP_084670711.1 | -
NTD7: 5'-nucleotidase (AMP) | AMP + H2O => Adenosine + Phosphate | cytosol | 3.1.3.5 | WP_072862147.1 or WP_072864075.1 or WP_072864943.1 | -
ADA: Adenosine deaminase | Adenosine + H+ + H2O => Inosine + Ammonium | cytosol | 3.5.4.4 | WP_084670802.1 | -
ADNK1: Adenosine kinase | Adenosine + ATP => ADP + AMP + H+ | cytosol | 2.7.1.74 | WP_072862613.1 | -
NTP3: Nucleoside-triphosphatase (GTP) | GTP + H2O => GDP + H+ + Phosphate | cytosol | 3.6.5.6 | WP_072863683.1 | -
NTPP2: Nucleoside triphosphate pyrophosphorylase (gtp) | GTP + H2O => GMP + H+ + Diphosphate | cytosol | 3.6.1.8 | WP_072863811.1 or WP_072864485.1 | -
NTPP6: Nucleoside triphosphate pyrophosphorylase (atp) | ATP + H2O => AMP + H+ + Diphosphate | cytosol | 3.6.1.8 | WP_072863811.1 or WP_072864485.1 | -
RNDR1: Ribonucleoside-diphosphate reductase (ADP) | ADP + Reduced thioredoxin => DADP + H2O + Oxidized thioredoxin | cytosol | 1.17.4.1 | WP_072865868.1 | -
DADK: Deoxyadenylate kinase | ATP + DAMP <=> ADP + DADP | cytosol | 2.7.4.3 | WP_084670643.1 | -
NDPK8: Nucleoside-diphosphate kinase (ATP:dADP) | ATP + DADP <=> ADP + DATP | cytosol | 2.7.4.6 | WP_072864722.1 | -
DATPHs: DATP amine hydrolysis (spontaneous) | DATP + H+ + H2O => DITP + Ammonium | cytosol | - | none (spontaneous) | -
NTPP10: Nucleoside triphosphate pyrophosphorylase (ditp) | DITP + H2O => DIMP + H+ + Diphosphate | cytosol | 3.6.1.66 | WP_072863687.1 or WP_072863811.1 | -
NTD12: 5'-nucleotidase (dIMP) | DIMP + H2O => Deoxyinosine + Phosphate | cytosol | - | - | -
NTPP5: Nucleoside triphosphate pyrophosphorylase (datp) | DATP + H2O => DAMP + H+ + Diphosphate | cytosol | 3.6.1.19 | WP_072863811.1 or WP_072864485.1 | -
NTD6: 5'-nucleotidase (dAMP) | DAMP + H2O => Deoxyadenosine + Phosphate | cytosol | 3.1.3.89 | WP_072862147.1 or WP_072864943.1 | -
RNDR2: Ribonucleoside-diphosphate reductase (GDP) | GDP + Reduced thioredoxin => DGDP + H2O + Oxidized thioredoxin | cytosol | 1.17.4.1 | WP_072865868.1 | -
NDPK5: Nucleoside-diphosphate kinase (ATP:dGDP) | ATP + DGDP <=> ADP + DGTP | cytosol | 2.7.4.6 | WP_072864722.1 | -
NTPP1: Nucleoside triphosphate pyrophosphorylase (dgtp) | DGTP + H2O => DGMP + H+ + Diphosphate | cytosol | 3.6.1.19 | WP_072863811.1 or WP_072864485.1 | -
NTD8: 5'-nucleotidase (dGMP) | DGMP + H2O => Deoxyguanosine + Phosphate | cytosol | 3.1.3.89 | WP_072862147.1 or WP_072864943.1 | -
RNDR4: Ribonucleoside-diphosphate reductase (UDP) | Reduced thioredoxin + UDP => DUDP + H2O + Oxidized thioredoxin | cytosol | 1.17.4.1 | WP_072865868.1 | -
RNTR1: Ribonucleoside triphosphate reductase  ATP | ATP + Reduced thioredoxin => DATP + H2O + Oxidized thioredoxin | cytosol | 1.17.4.2 | WP_072866060.1 | -
RNTR2: Ribonucleoside triphosphate reductase  GTP | GTP + Reduced thioredoxin => DGTP + H2O + Oxidized thioredoxin | cytosol | 1.17.4.2 | WP_072866060.1 | -
DTMPK: DTMP kinase | ATP + DTMP <=> ADP + DTDP | cytosol | 2.7.4.9 | WP_072863009.1 | -
NDPK4: Nucleoside-diphosphate kinase (ATP:dTDP) | ATP + DTDP <=> ADP + DTTP | cytosol | 2.7.4.6 | WP_072864722.1 | -
NTPP7: Nucleoside triphosphate pyrophosphorylase (dttp) | DTTP + H2O => DTMP + H+ + Diphosphate | cytosol | 3.6.1.19 | WP_072863811.1 or WP_072864485.1 | -
NTD5: 5'-nucleotidase (dTMP) | DTMP + H2O => Phosphate + Thymidine | cytosol | 3.1.3.89 | WP_072862147.1 or WP_072864493.1 or WP_072864943.1 | -
TMDK1: Thymidine kinase (ATP:thymidine) | ATP + Thymidine => ADP + DTMP + H+ | cytosol | 2.7.1.21 | WP_072864547.1 | -

Genes: WP_084670802.1, WP_072865307.1, WP_072864123.1, WP_072862778.1, WP_072862613.1, WP_072865104.1, WP_084670786.1, WP_072863634.1, WP_072862936.1, WP_072865698.1, WP_084670711.1, WP_072865465.1, WP_072865945.1, WP_084670643.1, WP_072862753.1, WP_072863374.1, WP_072863588.1, WP_072863796.1, WP_072864520.1, WP_072865279.1, WP_072865575.1, WP_072865842.1, WP_072865891.1, WP_072866121.1, WP_072863009.1, WP_072864547.1, WP_072862549.1, WP_072863794.1, WP_072863110.1, WP_072864485.1, WP_072862748.1, WP_072862391.1, WP_072862393.1, WP_084670631.1, WP_072862811.1, WP_072862813.1, WP_072864000.1, WP_072864722.1, WP_072865051.1, WP_072862147.1, WP_072864493.1, WP_072864943.1, WP_072864075.1, WP_072863683.1, WP_072863811.1, WP_072863687.1, WP_072863998.1, WP_072865868.1, WP_072866060.1, WP_072864703.1, WP_072866111.1